Organism: Miscanthus sinensis
Source: MapMan bin assignment (PLAZA 5.0)

Regulatory protein (3):
Misin14G168500, Misin15G180200, Misin02G114100

Transcription factor (1):
Misin02G091600

Homolog pairing factor (3):
Misin04G240200, Misin03G218800, Misin19G023700

Chromosome axis protein (2):
Misin07G060900, Misin08G062900

Chromosome axis protein (4):
Misin04G096800, MisinT293500, Misin01G012200, MisinT151200

MapMan bin: Cell cycle organisation > mitosis and meiosis > meiotic recombination > meiotic initiation
Identifier: 13.3.5.1
Parent bin: Cell cycle organisation > mitosis and meiosis > meiotic recombination
Child terms with annotated genes: Cell cycle organisation > mitosis and meiosis > meiotic recombination > meiotic initiation > regulatory protein (DYAD/SWI1) (3); Cell cycle organisation > mitosis and meiosis > meiotic recombination > meiotic initiation > transcription factor (MMD1/DUET) (1); Cell cycle organisation > mitosis and meiosis > meiotic recombination > meiotic initiation > homolog pairing factor (ASY1) (3); Cell cycle organisation > mitosis and meiosis > meiotic recombination > meiotic initiation > chromosome axis protein (ASY3) (2); Cell cycle organisation > mitosis and meiosis > meiotic recombination > meiotic initiation > chromosome axis protein (ASY4) (4)
